Mugineic acid biosynthesis

Organism: Zea mays ver5
Source: Plant Reactome R-ZMY-9025754

Inferred computationally, by protein orthology, from the curated rice pathway; names of forms and residue numbers follow that pathway's proteins.

Part of: Response to iron deficiency

Steps (the source gives no order; links and order are inferred where one step's product is used by another):

(1) Synthesis of SAM
Reaction: L-Met + H2O + ATP → PPi + AdoMet + Pi
Location: cytosol
Enzyme or catalyst: Homologues of SAM Synthase, methionine adenosyltransferase activity (EC 2.5.1.6)
Where:
  L-Met = L-methionine zwitterion
  AdoMet = S-adenosyl-L-methionine zwitterion
  Homologues of SAM Synthase = any of Zm00001eb417370, Zm00001eb354640
Next: step 2

(2) Synthesis of nicotianamine
Reaction: AdoMet → 5'-methylthioadenosine + nicotianamine
Location: cytosol
Enzyme or catalyst: NAS, nicotianamine synthase activity (EC 2.5.1.43)
Where:
  5'-methylthioadenosine = 5'-S-methyl-5'-thioadenosine
  nicotianamine = (S,S,S)-nicotianamine
  NAS = any of Zm00001eb324170, Homologues of NAS2, Homologues of NAS3
  Homologues of NAS2 = any of Zm00001eb396250, Zm00001eb014700, Zm00001eb014680, Zm00001eb396280, Zm00001eb396230, Zm00001eb396120, Zm00001eb396110
  Homologues of NAS3 = any of Zm00001eb218440, Zm00001eb052890

(3) Synthesis of DMA
Reaction: 3''-deamino-3''-oxonicotianamine + NADPH → 2'-deoxymugineic acid + NADP+
Location: cytosol
Enzyme or catalyst: Zm00001eb010040, 3''-deamino-3''-oxonicotianamine reductase activity (EC 1.1.1.285)
Leads on, in another pathway, to: DMA efflux mediated by TOM2 (in Iron uptake and transport in root vascular system); DMA efflux mediated by TOM1 (in Iron uptake and transport in root vascular system)

Genes (13): Zm00001eb010040, Zm00001eb014680, Zm00001eb014700, Zm00001eb052890, Zm00001eb218440, Zm00001eb324170, Zm00001eb354640, Zm00001eb396110, Zm00001eb396120, Zm00001eb396230, Zm00001eb396250, Zm00001eb396280, Zm00001eb417370